Organism: Candidatus Contendobacter odensis Run_B_J11. Proteins placed by automatic annotation (unreviewed entries).

Sub-pathway: AMP from ADP
Step 1 of 1: adenylate kinase (EC 2.7.4.3). Genes: adk (BN874_200004, A0A7U7GBC0)
  AMP + ATP = 2 ADP [RHEA:12973]

Pathway: AMP biosynthesis via salvage pathway (purine metabolism) in Candidatus Contendobacter odensis Run_B_J11.
